Pathway: alpha-Linolenic acid metabolism - Cellulomonas chengniuliangii
KEGG pathway cche00592
Organism: Cellulomonas chengniuliangii (Prokaryotes > Bacteria > Actinomycetota > Cellulomonas)
Derived from the reference map by orthology, which does not show that the pathway is active here.
Class: Metabolism > Lipid metabolism

Reactions:
  OPC8-CoA => trans-2-Enoyl-OPC8-CoA. OPC8-CoA + FAD <=> trans-2-Enoyl-OPC8-CoA + FADH2 (R07888, EC 1.3.3.6). Catalysed by acyl-CoA oxidase: NP064_01350.
  3-Oxo-OPC8-CoA => OPC6-CoA. OPC6-CoA + Acetyl-CoA <=> CoA + 3-Oxo-OPC8-CoA (R07891, EC 2.3.1.16). Catalysed by acetyl-CoA acyltransferase: NP064_08635.
  OPC6-CoA => trans-2-Enoyl-OPC6-CoA. OPC6-CoA + FAD <=> trans-2-Enoyl-OPC6-CoA + FADH2 (R07892, EC 1.3.3.6). Catalysed by acyl-CoA oxidase: NP064_01350.
  3-Oxo-OPC6-CoA => OPC4-CoA. OPC4-CoA + Acetyl-CoA <=> CoA + 3-Oxo-OPC6-CoA (R07895, EC 2.3.1.16). Catalysed by acetyl-CoA acyltransferase: NP064_08635.
  OPC4-CoA => trans-2-Enoyl-OPC4-CoA. OPC4-CoA + FAD <=> trans-2-Enoyl-OPC4-CoA + FADH2 (R07896, EC 1.3.3.6). Catalysed by acyl-CoA oxidase: NP064_01350.
  3-Oxo-OPC4-CoA => (+)-7-Isojasmonic acid CoA. (+)-7-Isojasmonic acid CoA + Acetyl-CoA <=> CoA + 3-Oxo-OPC4-CoA (R07899, EC 2.3.1.16). Catalysed by acetyl-CoA acyltransferase: NP064_08635.
